Pathway: Glycine, serine and threonine metabolism - Puribacter membranae HTMS3
KEGG pathway pmem00260
Organism: Puribacter membranae HTMS3
The steps and any description are KEGG's general ones. This genome's genes are matched to them by orthology.
Only part of this genome's gene assignments is listed here.
Class: Metabolism > Amino acid metabolism

Reactions:
- L-Serine => Pyruvate. L-Serine <=> Pyruvate + Ammonia (R00220, EC 4.3.1.19). Catalysed by threonine dehydratase: ilvA (HTMS3_18920).
- [Protein]-S8-aminomethyldihydrolipoyllysine + Tetrahydrofolate <=> Dihydrolipoylprotein + 5,10-Methylenetetrahydrofolate + Ammonia (R04125, EC 2.1.2.10). Catalysed by glycine cleavage system T protein (aminomethyltransferase): gcvT (HTMS3_14680).
- L-Threonine => 2-Oxobutanoate. L-Threonine <=> 2-Oxobutanoate + Ammonia (R00996, EC 4.3.1.19). Catalysed by threonine dehydratase: ilvA.
- 2-Phospho-D-glycerate <=> 3-Phospho-D-glycerate (R01518, EC 5.4.2.11). Catalysed by 2,3-bisphosphoglycerate-dependent phosphoglycerate mutase: gpmA (HTMS3_17110).
